Organism: Glycine max
Source: MapMan bin assignment (MapMan store resource 533)

Genes assigned to this bin (4):
LOC100778485 LOC100792809 LOC100793721 LOC100819089

MapMan bin: RNA processing > pre-RNA splicing > U2-type-intron-specific major spliceosome > U1/U2/U4/U5-associated Sm accessory ribonucleoprotein complex > component Sm-D1
Identifier: 16.1.1.6.2
Parent bin: RNA processing > pre-RNA splicing > U2-type-intron-specific major spliceosome > U1/U2/U4/U5-associated Sm accessory ribonucleoprotein complex
